GMP biosynthesis in Prevotella dentalis DSM 3688

Class: Purine metabolism. Proteins placed by automatic annotation (unreviewed entries).

Sub-pathway: GMP from XMP (L-Gln route)
Step 1 of 1: GMP synthase (glutamine-hydrolyzing) (EC 6.3.5.2). Genes: guaA (Prede_2340, F9D6K3)
  XMP + L-glutamine + ATP + H2O = GMP + L-glutamate + AMP + diphosphate + 2 H(+) [RHEA:11680]
